# Ribosome - Diaphorobacter nitroreducens
KEGG pathway dpy03010
Organism: Diaphorobacter nitroreducens (Prokaryotes > Bacteria > Betaproteobacteria > Diaphorobacter)
Derived from the reference map by orthology, which does not show that the pathway is active here.
Class: Genetic Information Processing > Translation

Genes
  BA022_07035: 30S ribosomal protein S1 [K02945]
  BA022_07670: 30S ribosomal protein S2 [K02967]
  BA022_13510: 30S ribosomal protein S3 [K02982]
  BA022_12930: 30S ribosomal protein S4 [K02986]
  BA022_12960: 30S ribosomal protein S5 [K02988]
  BA022_00915: 30S ribosomal protein S6 [K02990]
  BA022_13560: 30S ribosomal protein S7 [K02992]
  BA022_12975: 30S ribosomal protein S8 [K02994]
  BA022_11845: 30S ribosomal protein S9 [K02996]
  BA022_13545: 30S ribosomal protein S10 [K02946]
  BA022_12935: 30S ribosomal protein S11 [K02948]
  BA022_13565: 30S ribosomal protein S12 [K02950]
  BA022_12940: 30S ribosomal protein S13 [K02952]
  BA022_12980: 30S ribosomal protein S14 [K02954]
  BA022_10455: 30S ribosomal protein S15 [K02956]
  BA022_00230: 30S ribosomal protein S16 [K02959]
  BA022_13495: 30S ribosomal protein S17 [K02961]
  BA022_00925: 30S ribosomal protein S18 [K02963]
  BA022_13520: 30S ribosomal protein S19 [K02965]
  BA022_01565: 30S ribosomal protein S20 [K02968]
  BA022_01960: 30S ribosomal protein S21 [K02970]
  BA022_16385: 50S ribosomal protein L1 [K02863]
  BA022_13525: 50S ribosomal protein L2 [K02886]
  BA022_13540: 50S ribosomal protein L3 [K02906]
  BA022_13535: 50S ribosomal protein L4 [K02926]
  BA022_12985: 50S ribosomal protein L5 [K02931]
  BA022_12970: 50S ribosomal protein L6 [K02933]
  BA022_16395: 50S ribosomal protein L7/L12 [K02935]
  BA022_00930: 50S ribosomal protein L9 [K02939]
  BA022_16390: 50S ribosomal protein L10 [K02864]
  BA022_16380: 50S ribosomal protein L11 [K02867]
  BA022_11850: 50S ribosomal protein L13 [K02871]
  BA022_12995: 50S ribosomal protein L14 [K02874]
  BA022_12950: 50S ribosomal protein L15 [K02876]
  BA022_13505: 50S ribosomal protein L16 [K02878]
  BA022_12920: 50S ribosomal protein L17 [K02879]
  BA022_12965: 50S ribosomal protein L18 [K02881]
  BA022_00245: 50S ribosomal protein L19 [K02884]
  BA022_06745: 50S ribosomal protein L20 [K02887]
  BA022_10875: 50S ribosomal protein L21 [K02888]
  BA022_13515: 50S ribosomal protein L22 [K02890]
  BA022_13530: 50S ribosomal protein L23 [K02892]
  BA022_12990: 50S ribosomal protein L24 [K02895]
  BA022_10615: 50S ribosomal protein L25/general stress protein Ctc [K02897]
  BA022_10870: 50S ribosomal protein L27 [K02899]
  BA022_00120: 50S ribosomal protein L28 [K02902]
  BA022_13500: 50S ribosomal protein L29 [K02904]
  BA022_12955: 50S ribosomal protein L30 [K02907]
  BA022_06570: 50S ribosomal protein L31 [K02909]
  BA022_00575: 50S ribosomal protein L32 [K02911]
  BA022_00115: 50S ribosomal protein L33 [K02913]
  BA022_14905: 50S ribosomal protein L34 [K02914]
  BA022_06750: 50S ribosomal protein L35 [K02916]
  BA022_16315: 16S ribosomal RNA [K01977]
  BA022_17085: 16S ribosomal RNA [K01977]
  BA022_09290: 16S ribosomal RNA [K01977]
  BA022_16330: 23S ribosomal RNA [K01980]
  BA022_17100: 23S ribosomal RNA [K01980]
  BA022_09275: 23S ribosomal RNA [K01980]
  rrf (BA022_17105): 5S ribosomal RNA [K01985]
  rrf (BA022_16335): 5S ribosomal RNA [K01985]
  rrf (BA022_09270): 5S ribosomal RNA [K01985]
